Organism: Mus musculus (translated from human by orthology)

Regulation collected from pathway and interaction resources:
- Csnk2a1 (Casein kinase II subunit alpha) inhibits [this gene product] [KEGG-MEDICUS, PhosphoSite, iPTMnet; PMID 17066080]
- Signalling regulators without a cited paper, each activates [this gene product]: Aurkb [KEGG-MEDICUS, Wang]
- Signalling regulators without a cited paper, each acts on [this gene product]: Cdk2 [HPRD, PhosphoSite, iPTMnet, phosphoELM]
- Signalling regulators without a cited paper, each inhibits [this gene product]: Csnk2a2 [KEGG-MEDICUS]
- Ar (Androgen receptor) regulates transcription of [this gene product] [HTRIdb; PMID 20610535]
- Phosphorylation at Thr46 by Cdk2 [HPRD, PhosphoSite, phosphoELM]
- Binding partners, no direction known: Actn3 [CA1, Cui2007, Wang; PMID 11160423]; Camk2a [CA1, Cui2007, Wang; PMID 10827168, 11160423]; Grin2a [CA1, Cui2007, Wang; PMID 10827168]; Ncapd2 [HINT, IntAct, SPIKE, Wang; PMID 17268547, 26496610, 35271311]; Ncapg [HINT, IntAct, SPIKE, Wang; PMID 17268547, 26496610, 30858338, 35271311]; Smc2 [HINT, IntAct, SPIKE, Wang; PMID 17268547, 21633354, 26496610, 35271311]; Smc4 [HINT, IntAct, SPIKE, Wang; PMID 17268547, 26496610, 35271311]

Target: Ncaph
Identifier: Q8C156
Protein name: Condensin complex subunit 2